Hyaluronan biosynthesis in Falco tinnunculus

Class: Glycan biosynthesis. Proteins placed by automatic annotation (unreviewed entries).

Member: hyaluronan synthase (EC 2.4.1.212). Genes: ENSFTIG00000008519.1 (A0A8C4UGB2)
  N-acetyl-beta-D-glucosaminyl-(1->4)-[hyaluronan](n) + UDP-alpha-D-glucuronate = [hyaluronan](n+1) + UDP + H(+) [RHEA:12528]
  [hyaluronan](n) + UDP-N-acetyl-alpha-D-glucosamine = N-acetyl-beta-D-glucosaminyl-(1->4)-[hyaluronan](n) + UDP + H(+) [RHEA:20465]
